L-leucine degradation I in Ectocarpus crouaniorum
Subsystem of 16bestgem Ectocarpus crouaniorum 2c MALE, a genome-scale metabolic model of Ectocarpus crouaniorum. It holds 6 reactions and 20 genes.

- 2-oxoglutarate + L-leucine <=> L-glutamate + 4-methyl-2-oxopentanoate in the cytosol. L-Leucine:2-oxoglutarate aminotransferase, encoded by (E_crouaniorum_2c_M_contig12_2087_1) or (E_crouaniorum_2c_M_contig1_549_1) or (E_crouaniorum_2c_M_contig1_550_1 and E_crouaniorum_2c_M_contig1_555_1) or (E_crouaniorum_2c_M_contig1_555_1) or (E_crouaniorum_2c_M_contig1_550_1).
- 4-methyl-2-oxopentanoate + coenzyme A + NAD+ => 3-methylbutanoyl-CoA + CO2 + NADH in the cytosol. 4-methyl-2-oxopentanoate dehydrogenase (acylating), encoded by (E_crouaniorum_2c_M_contig67_16073_1) or (E_crouaniorum_2c_M_contig67_16074_1) or (E_crouaniorum_2c_M_contig4_11598_1).
- 3-methylbutanoyl-CoA + an oxidized electron-transfer flavoprotein + H+ => 3-methylcrotonyl-CoA + a reduced electron-transfer flavoprotein in the cytosol. 3-methylbutanoyl-CoA:(acceptor) oxidoreductase, encoded by E_crouaniorum_2c_M_contig9_17676_1.
- 3-methylcrotonyl-CoA + hydrogencarbonate + ATP => 3-methylglutaconyl-CoA + ADP + phosphate + H+ in the cytosol. 3-Methylcrotonoyl-CoA:carbon-dioxide ligase (ADP-forming), encoded by (E_crouaniorum_2c_M_contig4_11634_1) or (E_crouaniorum_2c_M_contig10_1173_1) or (E_crouaniorum_2c_M_contig23_7001_1) or (E_crouaniorum_2c_M_contig4_12034_1) or (E_crouaniorum_2c_M_contig23_6862_1) or (E_crouaniorum_2c_M_contig37_11152_1) or (E_crouaniorum_2c_M_contig35_10590_1) or (E_crouaniorum_2c_M_contig11_1794_1) or (E_crouaniorum_2c_M_contig23_7001_1 and E_crouaniorum_2c_M_contig23_6862_1).
- (S)-3-hydroxy-3-methylglutaryl-CoA <=> H2O + 3-methylglutaconyl-CoA in the cytosol. (S)-3-Hydroxy-3-methylglutaryl-CoA hydro-lyase, encoded by (E_crouaniorum_2c_M_contig37_11136_1) or (E_crouaniorum_2c_M_contig7_16174_1) or (E_crouaniorum_2c_M_contig22_6555_1).
- (S)-3-hydroxy-3-methylglutaryl-CoA => acetyl-CoA + acetoacetate in the cytosol. (S)-3-Hydroxy-3-methylglutaryl-CoA acetoacetate-lyase, encoded by (E_crouaniorum_2c_M_contig28_8322_1) or (E_crouaniorum_2c_M_contig35_10590_1).